Gut microbiome atlas model msp_1087: Phenylalanine metabolism
Organism: unclassified Mailhella (metagenomic species pangenome msp_1087)
4 reactions.
The model file names no subsystems; reactions are grouped by the subsystem or pathway that their identifiers have in BiGG, VMH, KEGG or MetaCyc, so a group may be only a fragment of its pathway.

reaction | equation | compartment | EC | gene rule | PMID
rxn00493: L-Phenylalanine:2-oxoglutarate aminotransferase | 2-Oxoglutarate + L-Phenylalanine <-> L-Glutamate + Phenylpyruvate | cytosol | 2.6.1.1, 2.6.1.1, 2.6.1.9, 2.6.1.5, 2.6.1.57, 2.6.1.58, 2.6.1.9 | - | -
rxn01610: Phenylpropanoate:NAD+ delta2-oxidoreductase | NADH + H+ + (E)-Cinnamate -> NAD + Phenylpropanoate | cytosol | 1.3.1.31 | - | -
rxn01843: 2-phenylacetamide amidohydrolase | H2O + H+ + 2-Phenylacetamide <-> NH3 + PACT | cytosol | 3.5.1.4 | - | -
rxn01842: Phenylacetate:CoA ligase | ATP + CoA + PACT -> PPi + AMP + Phenylacetyl-CoA | cytosol | 6.2.1.30 | - | -